DTTP biosynthesis in Ornithinimicrobium pratense

Class: Pyrimidine metabolism. Proteins placed by automatic annotation (unreviewed entries).

Member: thymidylate synthase (EC 2.1.1.45). Genes: thyA (FY030_10595, A0A5J6V7I2)
  dUMP + (6R)-5,10-methylene-5,6,7,8-tetrahydrofolate = 7,8-dihydrofolate + dTMP [RHEA:12104]
